Organism: Pseudodesulfovibrio senegalensis. Proteins placed by automatic annotation (unreviewed entries).

Other members. Genes: F8A88_05600 (A0A6N6N7U7)

Pathway: GMP biosynthesis via salvage pathway (purine metabolism) in Pseudodesulfovibrio senegalensis.
